L-serine biosynthesis in Anopheles merus

Class: Amino-acid biosynthesis. Proteins placed by automatic annotation (unreviewed entries).

Sub-pathway: L-serine from 3-phospho-D-glycerate
Step 2 of 3: phosphoserine transaminase (EC 2.6.1.52). Genes: AMEM009924 (A0A182V703)
  O-phospho-L-serine + 2-oxoglutarate = 3-phosphooxypyruvate + L-glutamate [RHEA:14329]
  4-(phosphooxy)-L-threonine + 2-oxoglutarate = (R)-3-hydroxy-2-oxo-4-phosphooxybutanoate + L-glutamate [RHEA:16573]

Not placed at a step:
Other members. Genes: AMEM014160 (A0A182VFL3)
